UDP-N-acetyl-alpha-D-glucosamine biosynthesis in Pseudobacteroides cellulosolvens ATCC 35603 = DSM 2933

Class: Nucleotide-sugar biosynthesis. Proteins placed by automatic annotation (unreviewed entries).

Sub-pathway: UDP-N-acetyl-alpha-D-glucosamine from N-acetyl-alpha-D-glucosamine 1-phosphate
Step 1 of 1: UDP-N-acetylglucosamine diphosphorylase (EC 2.7.7.23); glucosamine-1-phosphate N-acetyltransferase (EC 2.3.1.157). Genes: glmU (Bccel_2594, A0A0L6JNE4)
  N-acetyl-alpha-D-glucosamine 1-phosphate + UTP + H(+) = UDP-N-acetyl-alpha-D-glucosamine + diphosphate [RHEA:13509]
  alpha-D-glucosamine 1-phosphate + acetyl-CoA = N-acetyl-alpha-D-glucosamine 1-phosphate + CoA + H(+) [RHEA:13725]
